L-threonine degradation via oxydo-reductase pathway in Nonomuraea montanisoli

Class: Amino-acid degradation. Proteins placed by automatic annotation (unreviewed entries).

Sub-pathway: glycine from L-threonine
Step 1 of 2: L-threonine 3-dehydrogenase (EC 1.1.1.103). Genes: tdh (HTZ77_39310, A0A7Y6IFY4)
  L-threonine + NAD(+) = (2S)-2-amino-3-oxobutanoate + NADH + H(+) [RHEA:13161]
Step 2 of 2: glycine C-acetyltransferase (EC 2.3.1.29). Genes: kbl (HTZ77_39315, A0A7Y6IFQ1)
  glycine + acetyl-CoA = (2S)-2-amino-3-oxobutanoate + CoA [RHEA:20736]
